Peptidoglycan biosynthesis in Ellagibacter isourolithinifaciens
Subsystem of 2137581.3 (emmamglass/ProbioticsAndWomensHealth), a genome-scale metabolic model of Ellagibacter isourolithinifaciens. It holds 8 reactions and 8 genes.
The model file names no subsystems; reactions are grouped by the subsystem or pathway that their identifiers have in BiGG, VMH, KEGG or MetaCyc, so a group may be only a fragment of its pathway.
The model names genes by KEGG entries, such as net:Neut_0907. These are probably homologs, not this organism's own genes.

- UDP-N-acetylmuramoyl-L-alanyl-D-glutamyl-L-lysine + ATP + Ala-Ala <-> UDP-N-acetylmuramoyl-L-alanyl-D-glutamyl-L-lysyl-D-alanyl-D-alanine + ADP + Phosphate + H+ in the cytosol. Udp-N-Acetylmuramoyl-L-Alanyl-D-Glutamyl-L-Lysine:Alanyl-D-Alanine Ligase (Adp-Forming) (EC 6.3.2.10), encoded by net:Neut_0907 or halk:CUU95_12670 or ele:Elen_2099.
- Bactoprenyl diphosphate + H2O -> Phosphate + 2 H+ + Undecaprenylphosphate in the cytosol. Undecaprenyl-diphosphate phosphohydrolase (EC 3.6.1.27), encoded by psed:DM292_00360 or eyy:EGYY_24660.
- UDPMurAc(oyl-L-Ala-D-gamma-Glu-L-Lys-D-Ala-D-Ala) + Undecaprenylphosphate <-> MurAc(oyl-L-Ala-D-gamma-Glu-L-Lys-D-Ala-D-Ala)-diphospho- undecaprenol + UMP in the cytosol. Udpmurac(Oyl-L-Ala-D-Gamma-Glu-L-Lys-D-Ala-D-Ala):Undecaprenyl-Phosphate Phospho-N-Acetylmuramoyl-Pentapeptide-Transferase (EC 2.7.8.13), encoded by gpa:GPA_21170.
- Undecaprenylphosphate + UDP-N-acetylmuramoyl-L-alanyl-D-glutamyl-6-carboxy-L-lysyl-D-alanyl- D-alanine <-> UMP + Undecaprenyl-diphospho-N-acetylmuramoyl-L-alanyl-D-glutamyl-meso-2-6-diaminopimeloyl-D-alanyl-D-alanine in the cytosol. Udp-N-Acetylmuramoyl-L-Alanyl-Gamma-D-Glutamyl-Meso-2,6-Diaminopimeloyl-D-Alanyl-D-Alanine:Undecaprenyl-Phosphate Phospho-N-Acetylmuramoyl-Pentapeptide-Transferase (EC 2.7.8.13), encoded by gpa:GPA_21170.
- Undecaprenyl-diphospho-N-acetylmuramoyl-L-alanyl-D-glutamyl-meso-2-6-diaminopimeloyl-D-alanyl-D-alanine + UDP-N-acetylglucosamine <-> Undecaprenyl-diphospho-N-acetylmuramoyl--N-acetylglucosamine-L-ala-D-glu-meso-2-6-diaminopimeloyl-D-ala-D-ala + UDP in the cytosol. Udp-N-Acetyl-D-Glucosamine:Undecaprenyl-Diphospho-N-Acetylmuramoyl-L-Alanyl-Gamma-D-Glutamyl-Meso-2,6-Diaminopimeloyl-D-Alanyl-D-Alanine 4-Beta-N-Acetylglucosaminlytransferase (EC 2.4.1.227), encoded by lxy:O159_16300 or aeq:AEQU_1422.
- MurAc(oyl-L-Ala-D-gamma-Glu-L-Lys-D-Ala-D-Ala)-diphospho- undecaprenol + UDP-N-acetylglucosamine <-> Undecaprenyl-diphospho-N-acetylmuramoyl-(N-acetylglucosamine)-L-alanyl-gamma-D-glutamyl-L-lysyl-D-alanyl-D-alanine + UDP in the cytosol. Udp-N-Acetyl-D-Glucosamine:N-Acetyl-Alpha-D-Muramyl(Oyl-L-Ala-Gamma-D-Glu-L-Lys-D-Ala-D-Ala)-Diphosphoundecaprenol 4-Beta-N-Acetylglucosaminlytransferase (EC 2.4.1.227), encoded by lxy:O159_16300 or aeq:AEQU_1422.
- ATP + L-Lysine + UDP-N-acetylmuramoyl-L-alanyl-D-glutamate -> UDP-N-acetylmuramoyl-L-alanyl-gamma-D-glutamyl-L-lysine + ADP + Phosphate + H+ in the cytosol. UDP-N-acetylmuramoyl-L-alanyl-D-glutamate:L-lysine ligase (EC 6.3.2.7), no gene assigned.
- UDP-N-acetylmuramoyl-L-alanyl-gamma-D-glutamyl-L-lysine + ATP + Ala-Ala -> UDPMurAc(oyl-L-Ala-D-gamma-Glu-L-Lys-D-Ala-D-Ala) + ADP + Phosphate + H+ in the cytosol. UDP-N-acetylmuramoyl-L-alanyl-D-glutamyl-L-lysine:alanyl-D-alanine (EC 6.3.2.10), no gene assigned.

Genes: net:Neut_0907, halk:CUU95_12670, ele:Elen_2099, lxy:O159_16300, aeq:AEQU_1422, psed:DM292_00360, eyy:EGYY_24660, gpa:GPA_21170